Pathway: Phenylalanine metabolism - Amphimedon queenslandica (sponge)
KEGG pathway aqu00360
Organism: Amphimedon queenslandica (sponge) (Eukaryotes > Animals > other Metazoa > Poriferans)
Genes are placed on KEGG's reference pathway by orthology. The organism may not use every step.
Class: Metabolism > Amino acid metabolism

## Reactions
Phenylpyruvate <=> L-Phenylalanine. L-Phenylalanine + 2-Oxoglutarate <=> Phenylpyruvate + L-Glutamate (R00694, EC 2.6.1.1, 2.6.1.5). Catalysed by tyrosine aminotransferase: 100635686; aspartate aminotransferase, cytoplasmic: 100631759, 100631884; aspartate aminotransferase, mitochondrial: 100637855, 100639495, 100642104.
Phenethylamine <=> Phenylacetaldehyde. Phenethylamine + Oxygen + H2O <=> Phenylacetaldehyde + Ammonia + Hydrogen peroxide (R02613, EC 1.4.3.4). Catalysed by monoamine oxidase: 100632498.
L-Phenylalanine => L-Tyrosine. Tetrahydrobiopterin + L-Phenylalanine + Oxygen <=> Dihydrobiopterin + L-Tyrosine + H2O (R01795, EC 1.14.16.1). Catalysed by phenylalanine-4-hydroxylase: 100631768, 100636140.
